GMP biosynthesis via salvage pathway in Lentilactobacillus parafarraginis F0439

Class: Purine metabolism. Proteins placed by automatic annotation (unreviewed entries).

Sub-pathway: GMP from guanine
Step 1 of 1: hypoxanthine phosphoribosyltransferase (EC 2.4.2.8). Genes: HMPREF9103_01872 (G9ZQ67)
  GMP + diphosphate = guanine + 5-phospho-alpha-D-ribose 1-diphosphate [RHEA:25424]
  IMP + diphosphate = hypoxanthine + 5-phospho-alpha-D-ribose 1-diphosphate [RHEA:17973]
